Gut microbiome atlas model msp_1186: Glycine, serine and threonine metabolism
Organism: [Corallococcus] sp. CAG:1435 (metagenomic species pangenome msp_1186)
7 reactions.
The model file names no subsystems; reactions are grouped by the subsystem or pathway that their identifiers have in BiGG, VMH, KEGG or MetaCyc, so a group may be only a fragment of its pathway.

1. L-serine ammonia-lyase, EC 4.2.1.13, 4.3.1.15, 4.3.1.17, 4.3.1.19
   L-Serine -> NH3 + Pyruvate  (cytosol)

2. ATP:L-aspartate 4-phosphotransferase, EC 2.7.2.4
   ATP + L-Aspartate + H+ <-> ADP + 4-Phospho-L-aspartate  (cytosol)

3. L-Aspartate-4-semialdehyde:NADP+ oxidoreductase (phosphorylating), EC 1.2.1.11
   NADP + Phosphate + L-Aspartate4-semialdehyde <-> NADPH + 4-Phospho-L-aspartate  (cytosol)

4. Sarcosine:oxygen oxidoreductase (demethylating), EC 1.5.3.1
   H2O + O2 + Sarcosine -> H2O2 + Glycine + Formaldehyde  (cytosol)

5. Glycine:2-oxoglutarate aminotransferase, EC 2.6.1.4
   2-Oxoglutarate + Glycine <-> L-Glutamate + Glyoxalate  (cytosol)

6. L-Cystathionine Lysteine-lyase (deaminating), EC 4.4.1.1
   H2O + Cystathionine <-> NH3 + L-Cysteine + 2-Oxobutyrate  (cytosol)

7. ATP:L-homoserine O-phosphotransferase, EC 2.7.1.39
   ATP + L-Homoserine -> ADP + O-Phospho-L-homoserine  (cytosol)